Organism: Ancylomarina salipaludis. Proteins placed by automatic annotation (unreviewed entries).

Sub-pathway: AMP from ADP
Step 1 of 1: adenylate kinase (EC 2.7.4.3). Genes: adk (EO244_12035, A0A4Q1JJX4), adk (EO244_02580, A0A4Q1JNS3)
  AMP + ATP = 2 ADP [RHEA:12973]

Sub-pathway: AMP from adenine
Step 1 of 1: adenine phosphoribosyltransferase (EC 2.4.2.7). Genes: apt (EO244_13585, A0A4Q1JJ21)
  AMP + diphosphate = 5-phospho-alpha-D-ribose 1-diphosphate + adenine [RHEA:16609]

Pathway: AMP biosynthesis via salvage pathway (purine metabolism) in Ancylomarina salipaludis.
